DTDP-L-rhamnose biosynthesis in Brucella anthropi ATCC 49188

Class: Carbohydrate biosynthesis. Proteins placed by automatic annotation (unreviewed entries).

Member: dTDP-4-dehydrorhamnose 3,5-epimerase (EC 5.1.3.13). Genes: Oant_2720 (A6X2H7), Oant_3389 (A6X4E1)
  dTDP-4-dehydro-6-deoxy-alpha-D-glucose = dTDP-4-dehydro-beta-L-rhamnose [RHEA:16969]
Member: dTDP-4-dehydrorhamnose reductase (EC 1.1.1.133). Genes: Oant_2718 (A6X2H5)
  dTDP-beta-L-rhamnose + NADP(+) = dTDP-4-dehydro-beta-L-rhamnose + NADPH + H(+) [RHEA:21796]
